Dimethylallyl diphosphate biosynthesis in Lachnellula occidentalis

Class: Isoprenoid biosynthesis. Proteins placed by automatic annotation (unreviewed entries).

Sub-pathway: dimethylallyl diphosphate from isopentenyl diphosphate
Step 1 of 1: isopentenyl-diphosphate Delta-isomerase (EC 5.3.3.2). Genes: idi1 (LOCC1_G006557, A0A8H8U926)
  isopentenyl diphosphate = dimethylallyl diphosphate [RHEA:23284]
